Pathway: Taurine and hypotaurine metabolism - Halomonas kashgarensis
KEGG pathway hka00430
Organism: Halomonas kashgarensis (Prokaryotes > Bacteria > other Gammaproteobacteria > Halomonas)
The steps and any description are KEGG's general ones. This genome's genes are matched to them by orthology.
Only part of this genome's gene assignments is listed here.
Class: Metabolism > Metabolism of other amino acids

[Reactions]
  Acetyl-CoA <=> Acetyl phosphate. Acetyl-CoA + Orthophosphate <=> CoA + Acetyl phosphate (R00230, EC 2.3.1.8). Catalysed by phosphate acetyltransferase: pta (R5M92_01295).
  L-Alanine <=> Pyruvate. L-Alanine + NAD+ + H2O <=> Pyruvate + Ammonia + NADH + H+ (R00396, EC 1.4.1.1). Catalysed by alanine dehydrogenase: ald (R5M92_11010).
